NADH dehydrogenase in Celerinatantimonas diazotrophica

Genome GCF_914590485.1 (Gammaproteobacteria); 14 of 15 orthologous groups present.

- NuoB, NADH:ubiquinone oxidoreductase 20 kD subunit (chain B) or related Fe-S oxidoreductase (COG0377; EC 7.1.1.2): LDO33_RS07980 (WP_131912771.1, 224 aa)
  a ubiquinone + NADH + 5 H(+)(in) = a ubiquinol + NAD(+) + 4 H(+)(out)
- NuoD, NADH:ubiquinone oxidoreductase 49 kD subunit (chain D) (COG0649; EC 7.1.1.2): LDO33_RS07985 (WP_207907523.1, 602 aa)
  a ubiquinone + NADH + 5 H(+)(in) = a ubiquinol + NAD(+) + 4 H(+)(out)
- NuoK, NADH:ubiquinone oxidoreductase subunit 11 or 4L (chain K) (COG0713; EC 7.1.1.2): LDO33_RS08020 (WP_131912763.1, 100 aa)
  a ubiquinone + NADH + 5 H(+)(in) = a ubiquinol + NAD(+) + 4 H(+)(out)
- NuoA, NADH:ubiquinone oxidoreductase subunit 3 (chain A) (COG0838; EC 7.1.1.2): LDO33_RS07975 (WP_131912772.1, 147 aa)
  a ubiquinone + NADH + 5 H(+)(in) = a ubiquinol + NAD(+) + 4 H(+)(out)
- NuoJ, NADH:ubiquinone oxidoreductase subunit 6 (chain J) (COG0839; EC 7.1.1.2): LDO33_RS08015 (WP_131912764.1, 173 aa)
  a ubiquinone + NADH + 5 H(+)(in) = a ubiquinol + NAD(+) + 4 H(+)(out)
- NuoC, NADH:ubiquinone oxidoreductase 27 kD subunit (chain C) (COG0852; EC 7.1.1.2): LDO33_RS07985 (WP_207907523.1, 602 aa)
  a ubiquinone + NADH + 5 H(+)(in) = a ubiquinol + NAD(+) + 4 H(+)(out)
- NuoH, NADH:ubiquinone oxidoreductase subunit 1 (chain H) (COG1005; EC 7.1.1.2): LDO33_RS08005 (WP_131912766.1, 325 aa)
  a ubiquinone + NADH + 5 H(+)(in) = a ubiquinol + NAD(+) + 4 H(+)(out)
- NuoN, NADH:ubiquinone oxidoreductase subunit 2 (chain N) (COG1007; EC 7.1.1.2): LDO33_RS08035 (WP_131912760.1, 486 aa)
  a ubiquinone + NADH + 5 H(+)(in) = a ubiquinol + NAD(+) + 4 H(+)(out)
- NuoM, NADH:ubiquinone oxidoreductase subunit 4 (chain M) (COG1008; EC 7.1.1.2): LDO33_RS08030 (WP_131912761.1, 508 aa)
  a ubiquinone + NADH + 5 H(+)(in) = a ubiquinol + NAD(+) + 4 H(+)(out)
- NuoL, Membrane H+-translocase/NADH:ubiquinone oxidoreductase subunit 5 (chain L)/Multisubunit Na+/H+ antiporter, MnhA subunit (COG1009; EC 7.1.1.2): LDO33_RS01375 (WP_131911423.1, 479 aa), LDO33_RS08025 (WP_131912762.1, 609 aa), LDO33_RS11130 (WP_131910985.1, 456 aa)
  a ubiquinone + NADH + 5 H(+)(in) = a ubiquinol + NAD(+) + 4 H(+)(out)
- NuoG, NADH dehydrogenase/NADH:ubiquinone oxidoreductase 75 kD subunit (chain G) (COG1034; EC 7.1.1.2): LDO33_RS08000 (WP_131912767.1, 906 aa)
  a ubiquinone + NADH + 5 H(+)(in) = a ubiquinol + NAD(+) + 4 H(+)(out)
- NuoI, Formate hydrogenlyase subunit 6/NADH:ubiquinone oxidoreductase 23 kD subunit (chain I) (COG1143; EC 7.1.1.2): LDO33_RS01395 (WP_131911413.1, 182 aa), LDO33_RS07235 (WP_131912904.1, 88 aa), LDO33_RS08010 (WP_131912765.1, 180 aa), LDO33_RS11390 (WP_131911468.1, 87 aa)
  a ubiquinone + NADH + 5 H(+)(in) = a ubiquinol + NAD(+) + 4 H(+)(out)
- NuoF, NADH:ubiquinone oxidoreductase, NADH-binding 51 kD subunit (chain F) (COG1894; EC 7.1.1.2): LDO33_RS07995 (WP_131912768.1, 443 aa)
  a ubiquinone + NADH + 5 H(+)(in) = a ubiquinol + NAD(+) + 4 H(+)(out)
- NuoE, NADH:ubiquinone oxidoreductase 24 kD subunit (chain E) (COG1905; EC 7.1.1.2): LDO33_RS07990 (WP_131912769.1, 172 aa)
  a ubiquinone + NADH + 5 H(+)(in) = a ubiquinol + NAD(+) + 4 H(+)(out)
Not found in this genome: NDUFA12 (COG3761)
